L-leucine biosynthesis in Xenorhabdus cabanillasii

Class: Amino-acid biosynthesis. Proteins placed by automatic annotation (unreviewed entries).

Sub-pathway: L-leucine from 3-methyl-2-oxobutanoate
Step 1 of 4: 2-isopropylmalate synthase (EC 2.3.3.13). Genes: leuA (BDD26_2136, A0A3D9UG59)
  3-methyl-2-oxobutanoate + acetyl-CoA + H2O = (2S)-2-isopropylmalate + CoA + H(+) [RHEA:21524]
Step 3 of 4: 3-isopropylmalate dehydrogenase (EC 1.1.1.85). Genes: leuB (BDD26_2135, A0A3D9UD12)
  (2R,3S)-3-isopropylmalate + NAD(+) = 4-methyl-2-oxopentanoate + CO2 + NADH [RHEA:32271]
Step 4 of 4: branched-chain-amino-acid transaminase (EC 2.6.1.42). Genes: ilvE (BDD26_0266, A0A3D9U8E0)
  L-leucine + 2-oxoglutarate = 4-methyl-2-oxopentanoate + L-glutamate [RHEA:18321]
  L-isoleucine + 2-oxoglutarate = (S)-3-methyl-2-oxopentanoate + L-glutamate [RHEA:24801]
  L-valine + 2-oxoglutarate = 3-methyl-2-oxobutanoate + L-glutamate [RHEA:24813]
